Organism: Tautonia plasticadhaerens. Proteins placed by automatic annotation (unreviewed entries).

Sub-pathway: FAD from FMN
Step 1 of 1: FAD synthase (EC 2.7.7.2); riboflavin kinase (EC 2.7.1.26). Genes: ribF (ElP_12930, A0A518GY02)
  FMN + ATP + H(+) = FAD + diphosphate [RHEA:17237]
  riboflavin + ATP = FMN + ADP + H(+) [RHEA:14357]

Pathway: FAD biosynthesis (cofactor biosynthesis) in Tautonia plasticadhaerens.
